Organism: Hwanghaeella grinnelliae. Proteins placed by automatic annotation (unreviewed entries).

Sub-pathway: L-valine from pyruvate
Step 1 of 4: acetolactate synthase (EC 2.2.1.6). Genes: EOI86_19940 (A0A3S2VNZ2), ilvN (EOI86_19945, A0A437QKR0)
  2 pyruvate + H(+) = (2S)-2-acetolactate + CO2 [RHEA:25249]
Step 2 of 4: ketol-acid reductoisomerase (NADP(+)) (EC 1.1.1.86); ketol-acid reductoisomerase [NAD(P)(+)] (EC 1.1.1.383). Genes: ilvC (EOI86_19950, A0A3S2Z695)
  (2R)-2,3-dihydroxy-3-methylbutanoate + NADP(+) = (2S)-2-acetolactate + NADPH + H(+) [RHEA:22068]
  (2R,3R)-2,3-dihydroxy-3-methylpentanoate + NADP(+) = (S)-2-ethyl-2-hydroxy-3-oxobutanoate + NADPH + H(+) [RHEA:13493]
Step 4 of 4: branched-chain-amino-acid transaminase (EC 2.6.1.42). Genes: ilvE (EOI86_19125, A0A3S2VNR8)
  L-isoleucine + 2-oxoglutarate = (S)-3-methyl-2-oxopentanoate + L-glutamate [RHEA:24801]
  L-leucine + 2-oxoglutarate = 4-methyl-2-oxopentanoate + L-glutamate [RHEA:18321]
  L-valine + 2-oxoglutarate = 3-methyl-2-oxobutanoate + L-glutamate [RHEA:24813]
Step 4 of 4: branched-chain-amino-acid transaminase (EC 2.6.1.42). Genes: ilvE (EOI86_15265, A0A437QPU1)
  L-isoleucine + 2-oxoglutarate = (S)-3-methyl-2-oxopentanoate + L-glutamate [RHEA:24801]
  L-valine + 2-oxoglutarate = 3-methyl-2-oxobutanoate + L-glutamate [RHEA:24813]
  L-leucine + 2-oxoglutarate = 4-methyl-2-oxopentanoate + L-glutamate [RHEA:18321]

Pathway: L-valine biosynthesis (amino-acid biosynthesis) in Hwanghaeella grinnelliae.
